# Protein biosynthesis > ribosome biogenesis > large ribosomal subunit (LSU) > LSU proteome > component RPL7

Organism: Brachypodium distachyon
Source: MapMan bin assignment (PLAZA 5.0)

Genes assigned to this bin (3):
- LOC100829822 (60S ribosomal protein L7-2)
- LOC100829357 (60S ribosomal protein L7-2)
- LOC100845883 (60S ribosomal protein L7-2)

Identifier: 17.1.2.1.5
Parent bin: Protein biosynthesis > ribosome biogenesis > large ribosomal subunit (LSU) > LSU proteome
